Chlorella Ohadii GEM (fayazsoleymani/c_ohadii_GEM): abscisic acid biosynthesis
Organism: Chlorella ohadii
5 reactions and 3 genes.
The model file names no subsystems; reactions are grouped by the subsystem or pathway that their identifiers have in BiGG, VMH, KEGG or MetaCyc, so a group may be only a fragment of its pathway.

reaction | equation | compartment | EC | gene rule | PMID
trans-4-carboxymethylenebut-2-en-4-olide lactonohydrolase;trans-dienelactone hydrolase | trans-dienelactone [mitochondrion] + H2O [mitochondrion] + 0.00010136 prot_KAI7844182.1 [0] → 2-maleylacetate [mitochondrion] + H+ [mitochondrion] | several | 3.1.1.45 | KAI7843793.1 | -
S-adenosyl-L-methionine:N-dimethylethanolamine-phosphate N-methyltransferase | N-dimethylethanolamine phosphate [cytoplasm] + S-adenosyl-L-methionine [cytoplasm] + 0.00030759 prot_KAI7844182.1 [0] → S-adenosyl-L-homocysteine [cytoplasm] + H+ [cytoplasm] + phosphocholine [cytoplasm] | several | 2.1.1.103 | KAI7837993.1 | -
neoxanthin synthase | violaxanthin → trans-neoxanthin | cytoplasm | 5.3.99.9 | - | -
neoxanthin isomerase | trans-neoxanthin → 9'-cis-neoxanthin | cytoplasm | - | - | -
9-cis-epoxycarotenoid dioxygenase | 9'-cis-neoxanthin [cytoplasm] + oxygen [cytoplasm] + 0.000163989 prot_KAI7844182.1 [0] → 2-cis,4-trans-xanthoxin [cytoplasm] + (3S,5R,6R)-3,5-dihydroxy-6,7-didehydro-5,6-dihydro-12'-apo-beta-caroten-12'-al [cytoplasm] | several | 1.13.11.51 | KAI7842792.1 | -

Genes: KAI7843793.1, KAI7837993.1, KAI7842792.1